Organism: Lotus japonicus
Source: MapMan bin assignment (PLAZA 5.0)

Genes assigned to this bin (1):
- Lj6g0025132

MapMan bin: Coenzyme metabolism > thiamine pyrophosphate biosynthesis > thiazole biosynthesis > hydoxyethylthiazole kinase
Identifier: 7.2.2.2
Parent bin: Coenzyme metabolism > thiamine pyrophosphate biosynthesis > thiazole biosynthesis
